A KEGG organism pathway
Organism: Panacibacter ginsenosidivorans (Prokaryotes > Bacteria > Bacteroidota > Panacibacter)
Derived from the reference map by orthology, which does not show that the pathway is active here.

## Reaction sequence 1 (genes listed for only part of it)
1. UDP-N-acetyl-alpha-D-glucosamine => UDP-3-O-(3-hydroxytetradecanoyl)-N-acetylglucosamine. (3R)-3-Hydroxytetradecanoyl-[acyl-carrier protein] + UDP-N-acetyl-alpha-D-glucosamine <=> Acyl-carrier protein + UDP-3-O-(3-hydroxytetradecanoyl)-N-acetylglucosamine (R04567, EC 2.3.1.129). Catalysed by UDP-N-acetylglucosamine acyltransferase: lpxA (FRZ67_15870).
2. UDP-3-O-(3-hydroxytetradecanoyl)-N-acetylglucosamine => UDP-3-O-(3-hydroxytetradecanoyl)-D-glucosamine. UDP-3-O-(3-hydroxytetradecanoyl)-N-acetylglucosamine + H2O <=> UDP-3-O-(3-hydroxytetradecanoyl)-D-glucosamine + Acetate (R04587, EC 3.5.1.108). Catalysed by UDP-3-O-[3-hydroxymyristoyl] N-acetylglucosamine deacetylase / 3-hydroxyacyl-[acyl-carrier-protein] dehydratase: FRZ67_15865.
3. UDP-3-O-(3-hydroxytetradecanoyl)-D-glucosamine => UDP-2,3-bis(3-hydroxytetradecanoyl)glucosamine. UDP-3-O-(3-hydroxytetradecanoyl)-D-glucosamine + (3R)-3-Hydroxytetradecanoyl-[acyl-carrier protein] <=> UDP-2,3-bis(3-hydroxytetradecanoyl)glucosamine + Acyl-carrier protein (R04550, EC 2.3.1.191). Catalysed by UDP-3-O-[3-hydroxymyristoyl] glucosamine N-acyltransferase: FRZ67_15175, lpxD (FRZ67_15860).
4. UDP-2,3-bis(3-hydroxytetradecanoyl)glucosamine => Lipid X. UDP-2,3-bis(3-hydroxytetradecanoyl)glucosamine + H2O <=> UMP + Lipid X (R04549, EC 3.6.1.54). Catalysed by UDP-2,3-diacylglucosamine hydrolase: FRZ67_10390.
5. UDP-2,3-bis(3-hydroxytetradecanoyl)glucosamine + Lipid X => Lipid A disaccharide. UDP-2,3-bis(3-hydroxytetradecanoyl)glucosamine + Lipid X <=> UDP + Lipid A disaccharide (R04606, EC 2.4.1.182). Catalysed by lipid-A-disaccharide synthase: FRZ67_02915.
6. Lipid A disaccharide => 2,3,2'3'-Tetrakis(3-hydroxytetradecanoyl)-D-glucosaminyl-1,6-beta-D-glucosamine 1,4'-bisphosphate. ATP + Lipid A disaccharide <=> ADP + 2,3,2'3'-Tetrakis(3-hydroxytetradecanoyl)-D-glucosaminyl-1,6-beta-D-glucosamine 1,4'-bisphosphate (R04657, EC 2.7.1.130). Catalysed by tetraacyldisaccharide 4'-kinase: lpxK (FRZ67_08500).
7. 2,3,2'3'-Tetrakis(3-hydroxytetradecanoyl)-D-glucosaminyl-1,6-beta-D-glucosamine 1,4'-bisphosphate => 3-Deoxy-D-manno-octulosonyl-lipid IV(A). 2,3,2'3'-Tetrakis(3-hydroxytetradecanoyl)-D-glucosaminyl-1,6-beta-D-glucosamine 1,4'-bisphosphate + CMP-3-deoxy-D-manno-octulosonate <=> 3-Deoxy-D-manno-octulosonyl-lipid IV(A) + CMP (R04658, EC 2.4.99.12). Catalysed by 3-deoxy-D-manno-octulosonic-acid transferase: FRZ67_03400.
8. 3-Deoxy-D-manno-octulosonyl-lipid IV(A) => KDO2-lipid IVA. 3-Deoxy-D-manno-octulosonyl-lipid IV(A) + CMP-3-deoxy-D-manno-octulosonate <=> KDO2-lipid IVA + CMP (R05074, EC 2.4.99.13). Catalysed by 3-deoxy-D-manno-octulosonic-acid transferase: FRZ67_03400.
9. KDO2-lipid IVA => Lauroyl-KDO2-lipid IV(A). Dodecanoyl-[acyl-carrier protein] + KDO2-lipid IVA <=> Lauroyl-KDO2-lipid IV(A) + Acyl-carrier protein (R05146, EC 2.3.1.241). Catalysed by Kdo2-lipid IVA lauroyltransferase/acyltransferase: FRZ67_09840.
10. Lauroyl-KDO2-lipid IV(A) => KDO2-lipid A. Reaction R05075. No gene is listed for this step.

## Further reactions
  D-Arabinose 5-phosphate => 3-Deoxy-D-manno-octulosonate 8-phosphate. 3-Deoxy-D-manno-octulosonate 8-phosphate + Orthophosphate <=> Phosphoenolpyruvate + D-Arabinose 5-phosphate + H2O (R03254, EC 2.5.1.55). Catalysed by 2-dehydro-3-deoxyphosphooctonate aldolase (KDO 8-P synthase): FRZ67_16750.
  3-Deoxy-D-manno-octulosonate 8-phosphate => 3-Deoxy-D-manno-octulosonate. 3-Deoxy-D-manno-octulosonate 8-phosphate + H2O <=> 3-Deoxy-D-manno-octulosonate + Orthophosphate (R03350, EC 3.1.3.45). Catalysed by 3-deoxy-D-manno-octulosonate 8-phosphate phosphatase (KDO 8-P phosphatase): FRZ67_03765, FRZ67_17760.
  3-Deoxy-D-manno-octulosonate => CMP-3-deoxy-D-manno-octulosonate. CTP + 3-Deoxy-D-manno-octulosonate <=> Diphosphate + CMP-3-deoxy-D-manno-octulosonate (R03351, EC 2.7.7.38). Catalysed by 3-deoxy-manno-octulosonate cytidylyltransferase (CMP-KDO synthetase): kdsB (FRZ67_12385).
  Sedoheptulose 7-phosphate <=> D-glycero-beta-D-manno-Heptose 7-phosphate (R05645, EC 5.3.1.28). Catalysed by D-sedoheptulose 7-phosphate isomerase: FRZ67_05015.
  D-glycero-beta-D-manno-Heptose 7-phosphate => D-glycero-beta-D-manno-Heptose 1,7-bisphosphate. ATP + D-glycero-beta-D-manno-Heptose 7-phosphate <=> ADP + D-glycero-beta-D-manno-Heptose 1,7-bisphosphate (R05646, EC 2.7.1.167). Catalysed by D-glycero-beta-D-manno-heptose-7-phosphate kinase: FRZ67_07500.
  D-glycero-beta-D-manno-Heptose 1,7-bisphosphate => D-glycero-beta-D-manno-Heptose 1-phosphate. D-glycero-beta-D-manno-Heptose 1,7-bisphosphate + H2O <=> D-glycero-beta-D-manno-Heptose 1-phosphate + Orthophosphate (R05647, EC 3.1.3.82). Catalysed by D-glycero-D-manno-heptose 1,7-bisphosphate phosphatase: FRZ67_05025.
  D-glycero-beta-D-manno-Heptose 1-phosphate => ADP-D-glycero-beta-D-manno-heptose. ATP + D-glycero-beta-D-manno-Heptose 1-phosphate <=> Diphosphate + ADP-D-glycero-beta-D-manno-heptose (R05644, EC 2.7.7.70). Catalysed by D-glycero-beta-D-manno-heptose 1-phosphate adenylyltransferase: rfaE2 (FRZ67_04270).
  ADP-D-glycero-beta-D-manno-heptose <=> ADP-L-glycero-beta-D-manno-heptose (R05176, EC 5.1.3.20). Catalysed by ADP-L-glycero-D-manno-heptose 6-epimerase: rfaD (FRZ67_15755).
  Sedoheptulose 7-phosphate <=> D-glycero-alpha-D-manno-Heptose 7-phosphate (R09769, EC 5.3.1.28). Catalysed by D-sedoheptulose 7-phosphate isomerase: FRZ67_05015.
  D-glycero-alpha-D-manno-Heptose 7-phosphate => D-glycero-alpha-D-manno-Heptose 1,7-bisphosphate. D-glycero-alpha-D-manno-Heptose 7-phosphate + ATP <=> D-glycero-alpha-D-manno-Heptose 1,7-bisphosphate + ADP (R09770, EC 2.7.1.168). Catalysed by D-glycero-alpha-D-manno-heptose-7-phosphate kinase: FRZ67_05010.
  D-glycero-alpha-D-manno-Heptose 1,7-bisphosphate => D-glycero-alpha-D-manno-Heptose 1-phosphate. D-glycero-alpha-D-manno-Heptose 1,7-bisphosphate + H2O <=> D-glycero-alpha-D-manno-Heptose 1-phosphate + Orthophosphate (R09771, EC 3.1.3.83). Catalysed by D-glycero-D-manno-heptose 1,7-bisphosphate phosphatase: FRZ67_05025.
  Octadecanoyl-[acyl-carrier protein] + H. pylori KDO2-lipid IVA <=> Stearoyl-KDO2-lipid IVA + Acyl-carrier protein (R12193, EC 2.3.1.-). Catalysed by Kdo2-lipid IVA lauroyltransferase/acyltransferase: FRZ67_09840.
  D-Arabinose 5-phosphate <=> D-Ribulose 5-phosphate (R01530, EC 5.3.1.13). Catalysed by arabinose-5-phosphate isomerase: FRZ67_09255.
  3-Deoxy-D-manno-octulosonyl-lipid IV(A) + CMP-3-deoxy-D-manno-octulosonate <=> Di[3-deoxy-D-manno-octulosonyl]-lipid IV(A) + CMP (R06285, EC 2.4.99.13). Catalysed by 3-deoxy-D-manno-octulosonic-acid transferase: FRZ67_03400.
  D-glycero-alpha-D-manno-Heptose 1-phosphate + GTP <=> GDP-D-glycero-alpha-D-manno-heptose + Diphosphate (R09772, EC 2.7.7.71). Catalysed by D-glycero-alpha-D-manno-heptose 1-phosphate guanylyltransferase: FRZ67_05020.

This pathway is Lipopolysaccharide biosynthesis - Panacibacter ginsenosidivorans.
KEGG pathway pgin00540
Class: Metabolism > Glycan biosynthesis and metabolism

Lipopolysaccharide (LPS) is the major component of the outer membrane of Gram-negative bacteria consisting of three domains: a hydrophobic anchor called lipid A, a non-repeating core oligosaccharide (OS) and a repetitive glycan polymer called O-antigen or O-polysaccharide (O-PS). The enzymes for the biosynthesis of lipid A are well conserved among Gram-negative bacterial species. The core OS connecting lipid A with O-antigen is divided into inner and outer parts. Five core types, K-12 and R1-R4, are identified in Escherichia coli, with the common inner part composed of Kdo (ketodeoxyoctulosonic acid) and Hep (heptose) residues and the outer part made of various sugar residues. O-antigen is the most variable part used for serotyping of pathogenic Escherichia coli, where about 170 types are known. All three domains are involved in toxicity, pathogenicity, antimicrobial resistance and other activities.
